A KEGG organism pathway
Organism: Sphingobacterium psychroaquaticum (Prokaryotes > Bacteria > Bacteroidota > Sphingobacterium)
Genes are placed on KEGG's reference pathway by orthology. The organism may not use every step.

Reaction sequence 1:
1. L-Aspartate => 4-Phospho-L-aspartate. ATP + L-Aspartate <=> ADP + 4-Phospho-L-aspartate (R00480, EC 2.7.2.4). Catalysed by aspartate kinase: E2P86_08395, E2P86_09230; bifunctional aspartokinase / homoserine dehydrogenase 1: thrA (E2P86_14445).
2. 4-Phospho-L-aspartate => L-Aspartate 4-semialdehyde. L-Aspartate 4-semialdehyde + Orthophosphate + NADP+ <=> 4-Phospho-L-aspartate + NADPH + H+ (R02291, EC 1.2.1.11). Catalysed by aspartate-semialdehyde dehydrogenase: E2P86_00415.
3. L-Aspartate 4-semialdehyde => (2S,4S)-4-Hydroxy-2,3,4,5-tetrahydrodipicolinate. L-Aspartate 4-semialdehyde + Pyruvate <=> (2S,4S)-4-Hydroxy-2,3,4,5-tetrahydrodipicolinate + H2O (R10147, EC 4.3.3.7). Catalysed by 4-hydroxy-tetrahydrodipicolinate synthase: E2P86_05660, E2P86_10685.
4. (2S,4S)-4-Hydroxy-2,3,4,5-tetrahydrodipicolinate => 2,3,4,5-Tetrahydrodipicolinate. 2,3,4,5-Tetrahydrodipicolinate + NAD+ + H2O <=> (2S,4S)-4-Hydroxy-2,3,4,5-tetrahydrodipicolinate + NADH + H+ (R04198, EC 1.17.1.8). Catalysed by 4-hydroxy-tetrahydrodipicolinate reductase: dapB (E2P86_00740). Alternatively: 2,3,4,5-Tetrahydrodipicolinate + NADP+ + H2O <=> (2S,4S)-4-Hydroxy-2,3,4,5-tetrahydrodipicolinate + NADPH + H+ (R04199, EC 1.17.1.8). Catalysed by 4-hydroxy-tetrahydrodipicolinate reductase: dapB.
5. 2,3,4,5-Tetrahydrodipicolinate <=> LL-2,6-Diaminoheptanedioate. LL-2,6-Diaminoheptanedioate + 2-Oxoglutarate <=> 2,3,4,5-Tetrahydrodipicolinate + L-Glutamate + H2O (R07613, EC 2.6.1.83). Catalysed by LL-diaminopimelate aminotransferase: E2P86_09130.
6. LL-2,6-Diaminoheptanedioate <=> meso-2,6-Diaminoheptanedioate (R02735, EC 5.1.1.7). Catalysed by diaminopimelate epimerase: E2P86_00700.
7. meso-2,6-Diaminoheptanedioate => L-Lysine. meso-2,6-Diaminoheptanedioate <=> L-Lysine + CO2 (R00451, EC 4.1.1.20). Catalysed by diaminopimelate decarboxylase: lysA (E2P86_09235).

Reaction sequence 2 (genes listed for only part of it):
1. L-Aspartate => 4-Phospho-L-aspartate. Reaction R00480 (E2P86_08395, E2P86_09230, thrA), as in step 1 of reaction sequence 1.
2. 4-Phospho-L-aspartate => L-Aspartate 4-semialdehyde. Reaction R02291 (E2P86_00415), as in step 2 of reaction sequence 1.
3. L-Aspartate 4-semialdehyde => (2S,4S)-4-Hydroxy-2,3,4,5-tetrahydrodipicolinate. Reaction R10147 (E2P86_05660, E2P86_10685), as in step 3 of reaction sequence 1.
4. (2S,4S)-4-Hydroxy-2,3,4,5-tetrahydrodipicolinate => 2,3,4,5-Tetrahydrodipicolinate. Reaction R04198 (dapB), as in step 4 of reaction sequence 1. Alternatively: Reaction R04199 (dapB), as in step 4 of reaction sequence 1.
5. 2,3,4,5-Tetrahydrodipicolinate => N-Succinyl-2-L-amino-6-oxoheptanedioate. Succinyl-CoA + 2,3,4,5-Tetrahydrodipicolinate + H2O <=> CoA + N-Succinyl-2-L-amino-6-oxoheptanedioate (R04365, EC 2.3.1.117). Catalysed by 2,3,4,5-tetrahydropyridine-2,6-dicarboxylate N-succinyltransferase: E2P86_15315.
6. N-Succinyl-2-L-amino-6-oxoheptanedioate <=> N-Succinyl-LL-2,6-diaminoheptanedioate. N-Succinyl-LL-2,6-diaminoheptanedioate + 2-Oxoglutarate <=> N-Succinyl-2-L-amino-6-oxoheptanedioate + L-Glutamate (R04475, EC 2.6.1.17). Catalysed by acetylornithine/N-succinyldiaminopimelate aminotransferase: E2P86_02210, E2P86_03730.
7. N-Succinyl-LL-2,6-diaminoheptanedioate => LL-2,6-Diaminoheptanedioate. Reaction R02734. No gene is listed for this step.
8. LL-2,6-Diaminoheptanedioate <=> meso-2,6-Diaminoheptanedioate. Reaction R02735 (E2P86_00700), as in step 6 of reaction sequence 1.
9. meso-2,6-Diaminoheptanedioate => L-Lysine. Reaction R00451 (lysA), as in step 7 of reaction sequence 1.

Further reactions:
  meso-2,6-Diaminoheptanedioate => UDP-N-acetylmuramoyl-L-alanyl-gamma-D-glutamyl-meso-2,6-diaminopimelate. ATP + UDP-N-acetylmuramoyl-L-alanyl-D-glutamate + meso-2,6-Diaminoheptanedioate <=> ADP + Orthophosphate + UDP-N-acetylmuramoyl-L-alanyl-gamma-D-glutamyl-meso-2,6-diaminopimelate (R02788, EC 6.3.2.13). Catalysed by UDP-N-acetylmuramoyl-L-alanyl-D-glutamate--2,6-diaminopimelate ligase: E2P86_03260.
  UDP-N-acetylmuramoyl-L-alanyl-gamma-D-glutamyl-meso-2,6-diaminopimelate => UDP-N-acetylmuramoyl-L-alanyl-D-glutamyl-6-carboxy-L-lysyl-D-alanyl-D-alanine. ATP + UDP-N-acetylmuramoyl-L-alanyl-gamma-D-glutamyl-meso-2,6-diaminopimelate + D-Alanyl-D-alanine <=> ADP + Orthophosphate + UDP-N-acetylmuramoyl-L-alanyl-D-glutamyl-6-carboxy-L-lysyl-D-alanyl-D-alanine (R04617, EC 6.3.2.10). Catalysed by Alr-MurF fusion protein: E2P86_10295; UDP-N-acetylmuramoyl-tripeptide--D-alanyl-D-alanine ligase: E2P86_17440.
  L-Homoserine <=> L-Aspartate 4-semialdehyde. L-Homoserine + NAD+ <=> L-Aspartate 4-semialdehyde + NADH + H+ (R01773, EC 1.1.1.3). Catalysed by homoserine dehydrogenase: E2P86_06825; bifunctional aspartokinase / homoserine dehydrogenase 1: thrA.
  L-Homoserine <=> L-Aspartate 4-semialdehyde. L-Homoserine + NADP+ <=> L-Aspartate 4-semialdehyde + NADPH + H+ (R01775, EC 1.1.1.3). Catalysed by homoserine dehydrogenase: E2P86_06825; bifunctional aspartokinase / homoserine dehydrogenase 1: thrA.

Compounds on the reference map, across all species:
Acetyl-CoA; 2-Oxoglutarate; L-Lysine; L-Aspartate; L-Homoserine; 2-Oxoadipate; L-Aspartate 4-semialdehyde; N6-(L-1,3-Dicarboxypropyl)-L-lysine; LL-2,6-Diaminoheptanedioate; meso-2,6-Diaminoheptanedioate; L-2-Aminoadipate; (R)-2-Hydroxybutane-1,2,4-tricarboxylate; 4-Phospho-L-aspartate; L-2-Amino-6-oxoheptanedioate; 2,3,4,5-Tetrahydrodipicolinate; (Z)-But-1-ene-1,2,4-tricarboxylate; L-2-Aminoadipate 6-semialdehyde; N6-Acetyl-LL-2,6-diaminoheptanedioate; N-Succinyl-LL-2,6-diaminoheptanedioate; N-Succinyl-2-L-amino-6-oxoheptanedioate; UDP-N-acetylmuramoyl-L-alanyl-gamma-D-glutamyl-meso-2,6-diaminopimelate; UDP-N-acetylmuramoyl-L-alanyl-D-glutamyl-6-carboxy-L-lysyl-D-alanyl-D-alanine; alpha-Aminoadipoyl-S-acyl enzyme; N-Acetyl-L-2-amino-6-oxopimelate; L-2-Aminoadipate adenylate; Homoisocitrate; L-Pyrrolysine; LysW-gamma-L-alpha-aminoadipate; LysW-gamma-L-alpha-aminoadipyl 6-phosphate; LysW-gamma-L-alpha-aminoadipate 6-semialdehyde; LysW-gamma-L-lysine; (2S,4S)-4-Hydroxy-2,3,4,5-tetrahydrodipicolinate; (2R,3R)-3-Methylornithine; (2R,3R)-3-Methylornithinyl-N6-lysine; (2R,3R)-3-Methylglutamyl-5-semialdehyde-N6-lysine

This pathway is Lysine biosynthesis - Sphingobacterium psychroaquaticum.
KEGG pathway spsc00300
Class: Metabolism > Amino acid metabolism

Modules complete in this genome:
  Lysine biosynthesis, DAP aminotransferase pathway, aspartate => lysine (M00527)

Related pathways:
  Glycolysis / Gluconeogenesis; Citrate cycle (TCA cycle); Alanine, aspartate and glutamate metabolism; Glycine, serine and threonine metabolism; Lysine degradation; Peptidoglycan biosynthesis; Pyruvate metabolism
